# Photosynthesis > photophosphorylation > chlororespiration > NADH dehydrogenase-like (NDH) complex > subcomplex A > component NdhJ

Organism: Petunia axillaris
Source: MapMan bin assignment (PLAZA 5.0)

Genes assigned to this bin (1):
- Peaxi162Scf00334g00124

Identifier: 1.1.8.1.2.3
Parent bin: Photosynthesis > photophosphorylation > chlororespiration > NADH dehydrogenase-like (NDH) complex > subcomplex A
